Pentose phosphate pathway in Infirmifilum uzonense
Subsystem of KBase model GCF_000993805.1, a genome-scale metabolic model of Infirmifilum uzonense. It holds 7 reactions and 7 genes.
The model file names no subsystems; reactions are grouped by the subsystem or pathway that their identifiers have in BiGG, VMH, KEGG or MetaCyc, so a group may be only a fragment of its pathway.

1. ATP:D-ribose 5-phosphotransferase, EC 2.7.1.15
   ATP + D-Ribose ⇌ ADP + H+ + ribose-5-phosphate  (cytosol)
   Genes: MA03_RS06575 and rbsK

2. D-ribose-5-phosphate aldose-ketose-isomerase, EC 5.3.1.6
   ribose-5-phosphate ⇌ D-Ribulose5-phosphate  (cytosol)
   Genes: rpiA

3. D-arabino-hex-3-ulose-6-phosphate formaldehyde-lyase (D-ribulose-5-phosphate-forming), EC 4.1.2.43
   Formaldehyde + D-Ribulose5-phosphate ⇌ D-arabino-6-Phospho-hex-3-ulose  (cytosol)
   Genes: MA03_RS08100

4. ATP:D-ribose-5-phosphate diphosphotransferase, EC 2.7.6.1
   ATP + ribose-5-phosphate ⇌ AMP + H+ + PRPP  (cytosol)
   Genes: MA03_RS08040 and prs

5. 2-deoxy-D-ribose-5-phosphate acetaldehyde-lyase (D-glyceraldehyde-3-phosphate-forming), EC 4.1.2.4
   deoxyribose-5-phosphate ⇌ Acetaldehyde + Glyceraldehyde3-phosphate  (cytosol)
   Genes: deoC

6. Deoxyribokinase, EC 2.7.1.15
   ADP + H+ + deoxyribose-5-phosphate ⇌ ATP + Thyminose  (cytosol)
   Genes: MA03_RS06575 and rbsK

7. sedoheptulose-7-phosphate:D-glyceraldehyde-3-phosphate glyceronetransferase, EC 2.2.1.2
   D-fructose-6-phosphate + D-Erythrose4-phosphate → Glyceraldehyde3-phosphate + Sedoheptulose7-phosphate  (cytosol)

Genes: rpiA, MA03_RS06575, rbsK, MA03_RS08100, deoC, MA03_RS08040, prs